Pathway: Carbon fixation pathways in prokaryotes - Candidatus Njordibacter sp. Uisw_002
KEGG pathway njo00720
Organism: Candidatus Njordibacter sp. Uisw_002 (Prokaryotes > Bacteria > other Gammaproteobacteria > Njordibacter)
Projected from a reference pathway through KEGG orthologs, so not all of it need apply to this organism.
Only part of this genome's gene assignments is listed here.
Class: Metabolism > Energy metabolism

## Reactions
- Acetyl-CoA => Malonyl-CoA. ATP + Acetyl-CoA + HCO3- <=> ADP + Orthophosphate + Malonyl-CoA (R00742, EC 6.4.1.2). Catalysed by acetyl-CoA carboxylase, biotin carboxylase subunit: accC (ABXT42_08805); acetyl-CoA carboxylase carboxyl transferase subunit alpha: ABXT42_01800; acetyl-CoA carboxylase carboxyl transferase subunit beta: accD (ABXT42_06440); acetyl-CoA carboxylase biotin carboxyl carrier protein: accB (ABXT42_08800).
- Succinate <=> Fumarate. Quinone + Succinate <=> Hydroquinone + Fumarate (R02164, EC 1.3.5.1). Catalysed by succinate dehydrogenase flavoprotein subunit: sdhA (ABXT42_06800); succinate dehydrogenase iron-sulfur subunit: ABXT42_06795; succinate dehydrogenase membrane anchor subunit: sdhD (ABXT42_06805).
- Fumarate <=> (S)-Malate. (S)-Malate <=> Fumarate + H2O (R01082, EC 4.2.1.2). Catalysed by fumarate hydratase, class I: ABXT42_03145.
- L-Malyl-CoA <=> Acetyl-CoA + Glyoxylate (R00473, EC 4.1.3.24). Catalysed by malyl-CoA/(S)-citramalyl-CoA lyase: ABXT42_11330.
- Propanoyl-CoA => L-erythro-3-Methylmalyl-CoA. Propanoyl-CoA + Glyoxylate <=> L-erythro-3-Methylmalyl-CoA (R00934, EC 4.1.3.24). Catalysed by malyl-CoA/(S)-citramalyl-CoA lyase: ABXT42_11330.
- (3S)-Citramalyl-CoA <=> Acetyl-CoA + Pyruvate (R00237, EC 4.1.3.25). Catalysed by malyl-CoA/(S)-citramalyl-CoA lyase: ABXT42_11330.
- Acetoacetyl-CoA => Acetyl-CoA. 2 Acetyl-CoA <=> CoA + Acetoacetyl-CoA (R00238, EC 2.3.1.9). Catalysed by acetyl-CoA C-acetyltransferase: ABXT42_05575.
- Oxaloacetate => (S)-Malate. (S)-Malate + NAD+ <=> Oxaloacetate + NADH + H+ (R00342, EC 1.1.1.37). Catalysed by malate dehydrogenase: ABXT42_11515.
- Succinate => Succinyl-CoA. ATP + Succinate + CoA <=> ADP + Orthophosphate + Succinyl-CoA (R00405, EC 6.2.1.5). Catalysed by succinyl-CoA synthetase alpha subunit: sucD (ABXT42_06770); succinyl-CoA synthetase beta subunit: sucC (ABXT42_06775).
- 2-Oxoglutarate => Isocitrate. Isocitrate + NADP+ <=> 2-Oxoglutarate + CO2 + NADPH + H+ (R00267, EC 1.1.1.42). Catalysed by isocitrate dehydrogenase: icd (ABXT42_05965).
- Isocitrate => cis-Aconitate. Isocitrate <=> cis-Aconitate + H2O (R01900, EC 4.2.1.3). Catalysed by aconitate hydratase 2 / 2-methylisocitrate dehydratase: acnB (ABXT42_06410).
- cis-Aconitate => Citrate. Citrate <=> cis-Aconitate + H2O (R01325, EC 4.2.1.3). Catalysed by aconitate hydratase 2 / 2-methylisocitrate dehydratase: acnB.
- Formate + Tetrahydrofolate => 10-Formyltetrahydrofolate. Tetrahydrofolate + Formate + ATP <=> ADP + Orthophosphate + 10-Formyltetrahydrofolate (R00943, EC 6.3.4.3). Catalysed by formate--tetrahydrofolate ligase: ABXT42_07755.
- 10-Formyltetrahydrofolate => 5,10-Methenyltetrahydrofolate. 5,10-Methenyltetrahydrofolate + H2O <=> 10-Formyltetrahydrofolate + H+ (R01655, EC 3.5.4.9). Catalysed by methylenetetrahydrofolate dehydrogenase (NADP+) / methenyltetrahydrofolate cyclohydrolase: folD (ABXT42_06555).
- 5,10-Methenyltetrahydrofolate => 5,10-Methylenetetrahydrofolate. 5,10-Methylenetetrahydrofolate + NADP+ <=> 5,10-Methenyltetrahydrofolate + NADPH (R01220, EC 1.5.1.5). Catalysed by methylenetetrahydrofolate dehydrogenase (NADP+) / methenyltetrahydrofolate cyclohydrolase: folD.
- 5,10-Methylenetetrahydrofolate => 5-Methyltetrahydrofolate. 5-Methyltetrahydrofolate + NAD+ <=> 5,10-Methylenetetrahydrofolate + NADH + H+ (R07168, EC 1.5.1.54). Catalysed by methylenetetrahydrofolate reductase (NADH): ABXT42_06535, ABXT42_09765.
- Acetyl-CoA <=> Acetyl phosphate. Acetyl-CoA + Orthophosphate <=> CoA + Acetyl phosphate (R00230, EC 2.3.1.8). Catalysed by phosphate acetyltransferase: ABXT42_06395.
- Acetate => Acetyl-CoA. ATP + Acetate + CoA <=> AMP + Diphosphate + Acetyl-CoA (R00235, EC 6.2.1.1). Catalysed by acetyl-CoA synthetase: acs (ABXT42_04710).
